Signaling by FGFR1

Organism: Gallus gallus
Source: Reactome R-GGA-5654736; GO: fibroblast growth factor receptor signaling pathway (GO:0008543)

Inferred computationally, by protein orthology, from the curated human pathway; names of forms and residue numbers follow that pathway's proteins.

Part of: Signaling by FGFR
Child pathways:
- FGFR1 ligand binding and activation
- FGFRL1 modulation of FGFR1 signaling
- Negative regulation of FGFR1 signaling
- Downstream signaling of activated FGFR1

References, PMID: 16597617, 19247306, 15863038, 20602996, 12080084, 15863030, 15567848, 7917292

Participating genes (sub-pathways included) (41): ANOS1, BRAF, CBL, FGF1, FGF10, FGF18, FGF2, FGF20, FGF22, FGF23, FGF3, FGF4, FGF5, FGF8, FGF9, FGFR1, FGFRL1, FLRT1, FLRT2, FLRT3, FRS2, FRS3, GAB1, GIPC1, GRB2, HRAS, KL, MAPK3, NRAS, PIK3CA, PIK3R1, PLCG1, PTPN11, RPS27A, SHC1, SOS1, SPRED1, SPRED2, SPRY2, TGFBR3, UBA52